Organism: Pontibacter diazotrophicus. Proteins placed by automatic annotation (unreviewed entries).

Sub-pathway: D-glyceraldehyde 3-phosphate and glycerone phosphate from D-glucose
Step 2 of 4: glucose-6-phosphate isomerase (EC 5.3.1.9). Genes: pgi (DXT99_16720, A0A3D8L9F9)
  alpha-D-glucose 6-phosphate = beta-D-fructose 6-phosphate [RHEA:11816]
Step 3 of 4: 6-phosphofructokinase (EC 2.7.1.11). Genes: pfkA (DXT99_07695, A0A3D8LEP2)
  beta-D-fructose 6-phosphate + ATP = beta-D-fructose 1,6-bisphosphate + ADP + H(+) [RHEA:16109]
Step 4 of 4: fructose-bisphosphate aldolase (EC 4.1.2.13). Genes: DXT99_16760 (A0A3D8L9D1)
  beta-D-fructose 1,6-bisphosphate = D-glyceraldehyde 3-phosphate + dihydroxyacetone phosphate [RHEA:14729]

Sub-pathway: D-glyceraldehyde 3-phosphate from glycerone phosphate
Step 1 of 1: triose-phosphate isomerase (EC 5.3.1.1). Genes: tpiA (DXT99_15980, A0A3D8L9L7)
  D-glyceraldehyde 3-phosphate = dihydroxyacetone phosphate [RHEA:18585]

Sub-pathway: pyruvate from D-glyceraldehyde 3-phosphate
Step 2 of 5: phosphoglycerate kinase (EC 2.7.2.3). Genes: pgk (DXT99_08055, A0A3D8LES0)
  (2R)-3-phosphoglycerate + ATP = (2R)-3-phospho-glyceroyl phosphate + ADP [RHEA:14801]
Step 3 of 5: phosphoglycerate mutase (2,3-diphosphoglycerate-dependent) (EC 5.4.2.11); phosphoglycerate mutase (2,3-diphosphoglycerate-independent) (EC 5.4.2.12). Genes: gpmI (DXT99_15115, A0A3D8LAN6)
  (2R)-2-phosphoglycerate = (2R)-3-phosphoglycerate [RHEA:15901]
Step 4 of 5: phosphopyruvate hydratase (EC 4.2.1.11). Genes: eno (DXT99_11050, A0A3D8LCW0)
  (2R)-2-phosphoglycerate = phosphoenolpyruvate + H2O [RHEA:10164]
Step 5 of 5: pyruvate kinase (EC 2.7.1.40). Genes: pyk (DXT99_19880, A0A3D8L7R2)
  pyruvate + ATP = phosphoenolpyruvate + ADP + H(+) [RHEA:18157]

Not placed at a step:
Other members. Genes: DXT99_21690 (A0A3D8L6G2)

Pathway: glycolysis (carbohydrate degradation) in Pontibacter diazotrophicus.
